ADP-L-glycero-beta-D-manno-heptose biosynthesis in Bombella intestini

Class: Nucleotide-sugar biosynthesis. Proteins placed by automatic annotation (unreviewed entries).

Sub-pathway: ADP-L-glycero-beta-D-manno-heptose from D-glycero-beta-D-manno-heptose 7-phosphate
Step 3 of 4: D-glycero-beta-D-manno-heptose 1-phosphate adenylyltransferase (EC 2.7.7.70); D-glycero-beta-D-manno-heptose-7-phosphate kinase (EC 2.7.1.167). Genes: hldE (AL01_00145, A0A1S8GRG9)
  D-glycero-beta-D-manno-heptose 1-phosphate + ATP + H(+) = ADP-D-glycero-beta-D-manno-heptose + diphosphate [RHEA:27465]
  D-glycero-beta-D-manno-heptose 7-phosphate + ATP = D-glycero-beta-D-manno-heptose 1,7-bisphosphate + ADP + H(+) [RHEA:27473]
Step 4 of 4: ADP-glyceromanno-heptose 6-epimerase (EC 5.1.3.20). Genes: hldD (AL01_07995, A0A1S8GP56)
  ADP-D-glycero-beta-D-manno-heptose = ADP-L-glycero-beta-D-manno-heptose [RHEA:17577]
